# Aradu.CST5R targets

Organism: Arachis duranensis
Source: PlantRegMap
Method: promoter scan with the factor's binding motif, no further support

Genes with the motif in their promoter (470):
Aradu.02EIY, Aradu.0508T, Aradu.05TLW, Aradu.06QXF, Aradu.06XDW, Aradu.07VUH, Aradu.0A6ZG, Aradu.0A8NK, Aradu.0CT4K, Aradu.0EM6K, Aradu.0FG6K, Aradu.0IN8I, Aradu.0M5KE, Aradu.0Q6Y1, Aradu.0QJ0H, Aradu.0R5JC, Aradu.0W3NQ, Aradu.0WM6L, Aradu.0Y260, Aradu.158JQ, Aradu.1I7E9, Aradu.1IX3W, Aradu.1S3NC, Aradu.1VL8H, Aradu.20TWF,
Aradu.21GHZ, Aradu.22VJY, Aradu.23I92, Aradu.25986, Aradu.26PEH, Aradu.297AK, Aradu.2A606, Aradu.2I2C0, Aradu.2IP37, Aradu.2M4L7, Aradu.2P1ME, Aradu.2X14D, Aradu.2X4WG, Aradu.395PZ, Aradu.3C2YM, Aradu.3M389, Aradu.3P5DT, Aradu.3SF2D, Aradu.3T4GH, Aradu.41W58, Aradu.42JCX, Aradu.44LNV, Aradu.45JHU, Aradu.466HX, Aradu.471G0,
Aradu.47LJL, Aradu.48DYG, Aradu.49T9W, Aradu.4PU4Z, Aradu.4UU18, Aradu.5625E, Aradu.56C76, Aradu.5BD4V, Aradu.5ED65, Aradu.5GI9E, Aradu.5J1UL, Aradu.5Q7U7, Aradu.5S2XJ, Aradu.5V1WF, Aradu.630IP, Aradu.69N1L, Aradu.6C8N6, Aradu.6H4PP, Aradu.6HQ2B, Aradu.6L3MV, Aradu.6L63R, Aradu.6P5ZQ, Aradu.6RF6E, Aradu.6T4IB, Aradu.6ZW09,
Aradu.7065G, Aradu.714NZ, Aradu.72ZZF, Aradu.734NR, Aradu.7462V, Aradu.77B66, Aradu.790V9, Aradu.7DE4K, Aradu.7M26B, Aradu.7V43S, Aradu.7Z3JM, Aradu.80WA5, Aradu.83NKD, Aradu.883SN, Aradu.88VKD, Aradu.8ED3J, Aradu.8EP96, Aradu.8G7CT, Aradu.8J00F, Aradu.8R7XJ, Aradu.8T38A, Aradu.9143Q, Aradu.92L20, Aradu.92NBY, Aradu.947SP,
Aradu.9489D, Aradu.94MD3, Aradu.98P27, Aradu.9AZ5N, Aradu.9B4VR, Aradu.9K5UD, Aradu.9R95M, Aradu.9V5IY, Aradu.A0MWV, Aradu.A35HY, Aradu.A5HXI, Aradu.A68HE, Aradu.A79KF, Aradu.A85WL, Aradu.AG769, Aradu.AJ0AG, Aradu.AJ37U, Aradu.AK14P, Aradu.AQ51U, Aradu.AT4A3, Aradu.AT5AX, Aradu.AX3Z0, Aradu.B18E9, Aradu.B432D, Aradu.B4WS8,
Aradu.B5SYV, Aradu.B6WV3, Aradu.B8U65, Aradu.B90GQ, Aradu.B9WP5, Aradu.BAE6P, Aradu.BF0WP, Aradu.BM69P, Aradu.BNJ67, Aradu.BP2K6, Aradu.BQ75M, Aradu.BR1UF, Aradu.BT8WT, Aradu.BZ78C, Aradu.BZ893, Aradu.C1Q4D, Aradu.C3FIF, Aradu.C5XQX, Aradu.C6VT4, Aradu.C7QG4, Aradu.CED81, Aradu.CFQ9F, Aradu.CGP4R, Aradu.CI6AA, Aradu.CI8W5,
Aradu.CIS5W, Aradu.CJ964, Aradu.CK4T7, Aradu.CQ85M, Aradu.CS1KJ, Aradu.CVZ7V, Aradu.CW391, Aradu.CWT7S, Aradu.D15YQ, Aradu.D2L61, Aradu.D43UE, Aradu.D4N6E, Aradu.D4TC3, Aradu.D51RM, Aradu.D5WY3, Aradu.D61G4, Aradu.D87LJ, Aradu.D8AKW, Aradu.D8MN6, Aradu.DA2A9, Aradu.DHU41, Aradu.DK67P, Aradu.DQP6N, Aradu.DT3LR, Aradu.DUI6G,
Aradu.E1JFV, Aradu.E3CYC, Aradu.E59A8, Aradu.E5LC7, Aradu.E61B1, Aradu.E62NC, Aradu.E70U7, Aradu.E74TS, Aradu.E7Q3J, Aradu.EH3DA, Aradu.EIY0H, Aradu.EMW7W, Aradu.EP05F, Aradu.ERC3E, Aradu.EV6XS, Aradu.EZ1CV, Aradu.F2XSS, Aradu.F5RVI, Aradu.F64Z1, Aradu.F65Q6, Aradu.F6LZ6, Aradu.F8XIB, Aradu.F9JAF, Aradu.FA3GL, Aradu.FD2E7,
Aradu.FM5GB, Aradu.FN5H7, Aradu.FUK65, Aradu.FWL77, Aradu.FX3HN, Aradu.G0YXP, Aradu.G1JTZ, Aradu.G38WP, Aradu.G3JIV, Aradu.G5CUW, Aradu.G5R86, Aradu.G63P6, Aradu.G894F, Aradu.G96LR, Aradu.GE5ZY, Aradu.GF3W7, Aradu.GJG28, Aradu.GQD5X, Aradu.GW6MZ, Aradu.H0K1Y, Aradu.H0PJH, Aradu.H0SGA, Aradu.H26ZU, Aradu.H76RB, Aradu.H7DF4,
Aradu.H7GIV, Aradu.H8XMU, Aradu.H9L9T, Aradu.HC4TT, Aradu.HCT1E, Aradu.HF8VU, Aradu.HIJ7L, Aradu.HK9XD, Aradu.HPB41, Aradu.HQ2TP, Aradu.HQX6B, Aradu.HTX30, Aradu.HUA9M, Aradu.I1GRS, Aradu.I38Z6, Aradu.I5TJY, Aradu.I6A0B, Aradu.I73XP, Aradu.I7YFB, Aradu.I8P7S, Aradu.IG7P4, Aradu.IL2CV, Aradu.ILV24, Aradu.IS0UN, Aradu.ISE5U,
Aradu.IZ2A8, Aradu.J24CT, Aradu.J3N0J, Aradu.J3YIL, Aradu.J45JW, Aradu.JA0DR, Aradu.JB39Y, Aradu.JCG7S, Aradu.JG8Q0, Aradu.JL8Y8, Aradu.JPL2X, Aradu.JU796, Aradu.JZ5YG, Aradu.K1ND2, Aradu.K2PD8, Aradu.K3I53, Aradu.K63NX, Aradu.K67E4, Aradu.K76WG, Aradu.K7SCJ, Aradu.K8DY2, Aradu.K8K58, Aradu.K9PWW, Aradu.KBD84, Aradu.KGT1D,
Aradu.KNR1W, Aradu.KP3HL, Aradu.KU4AZ, Aradu.KW5QZ, Aradu.KW9BD, Aradu.KZ2JX, Aradu.L07CB, Aradu.L0CBS, Aradu.L33A4, Aradu.L4ZI8, Aradu.L6Y86, Aradu.L7WEK, Aradu.L9TS4, Aradu.LJ1CG, Aradu.LK7KL, Aradu.LR2WR, Aradu.LVX7Z, Aradu.M0IJ4, Aradu.M2A53, Aradu.M4EHD, Aradu.M66BW, Aradu.M7LHV, Aradu.M8RTT, Aradu.M8YYB, Aradu.MB004,
Aradu.MJT2G, Aradu.MK7EF, Aradu.MT30J, Aradu.MW13W, Aradu.N2LMY, Aradu.N457U, Aradu.N9WZ2, Aradu.NE9UM, Aradu.NF04C, Aradu.NF293, Aradu.NGX3D, Aradu.NH43V, Aradu.NI3KM, Aradu.NJS73, Aradu.NK9UG, Aradu.NNU0Y, Aradu.NSE79, Aradu.NUT0F, Aradu.NW3U6, Aradu.P5PIT, Aradu.P5YE4, Aradu.P6HAA, Aradu.PB1FR, Aradu.PBR53, Aradu.PDS8K,
Aradu.PG2U7, Aradu.PH8VS, Aradu.PKQ6L, Aradu.PQ5R3, Aradu.PSJ98, Aradu.Q016U, Aradu.Q356L, Aradu.Q57RT, Aradu.Q6DD2, Aradu.Q9U7S, Aradu.QAV8U, Aradu.QJ13M, Aradu.QL7M2, Aradu.QU4G5, Aradu.QX6MG, Aradu.R1YAT, Aradu.R3KCC, Aradu.R4JGP, Aradu.R5FQX, Aradu.R6RRG, Aradu.R6V8Y, Aradu.R79AA, Aradu.R9A82, Aradu.R9DDU, Aradu.RE2WJ,
Aradu.RHX7G, Aradu.RR8PW, Aradu.RT17Y, Aradu.RZ908, Aradu.S03D0, Aradu.S0IYK, Aradu.S0JSG, Aradu.S1ZNM, Aradu.S2YP4, Aradu.S4VQK, Aradu.S7D0B, Aradu.SB9IZ, Aradu.SFU0J, Aradu.SK8YF, Aradu.SLF87, Aradu.SM8C1, Aradu.SMF39, Aradu.SZN7B, Aradu.T08NC, Aradu.T0SVM, Aradu.T1F5D, Aradu.T5QCT, Aradu.T63NS, Aradu.TAV65, Aradu.TBV51,
Aradu.TF1N7, Aradu.TJ8F5, Aradu.TMD79, Aradu.TRD0U, Aradu.TRU9B, Aradu.TWL7A, Aradu.TX2QD, Aradu.U2417, Aradu.U2XYQ, Aradu.U3IZ9, Aradu.U3PHX, Aradu.U4S3Y, Aradu.U53L9, Aradu.U5IMJ, Aradu.U6RXK, Aradu.U987Q, Aradu.U9XTP, Aradu.UBS58, Aradu.UD9XR, Aradu.UDD6Q, Aradu.UDE5G, Aradu.UF40D, Aradu.UH16H, Aradu.UJF1P, Aradu.UNE34,
Aradu.UR1K0, Aradu.UT0N9, Aradu.UV8JW, Aradu.V36WV, Aradu.V3ILM, Aradu.V3TV0, Aradu.V56CC, Aradu.V5ATH, Aradu.V5BB2, Aradu.V7PE8, Aradu.VM6CH, Aradu.VN9B9, Aradu.VRH2C, Aradu.VTU8T, Aradu.VY817, Aradu.W0CCT, Aradu.W44WH, Aradu.W4AT4, Aradu.W5M0Q, Aradu.W7F6J, Aradu.W7RTE, Aradu.W8B3B, Aradu.W8Y13, Aradu.W91D2, Aradu.WB7Y4,
Aradu.WEF01, Aradu.WEZ9F, Aradu.WL7ND, Aradu.WN46D, Aradu.WU4A9, Aradu.WZ2NF, Aradu.X0122, Aradu.X0RNL, Aradu.X3NJ9, Aradu.X51ME, Aradu.X5Y05, Aradu.XBA07, Aradu.XC4LK, Aradu.XDP0M, Aradu.XE9AS, Aradu.XM71C, Aradu.XN73Q, Aradu.XSZ7L, Aradu.Y0GMD, Aradu.Y20S8, Aradu.Y5HX4, Aradu.Y7C8M, Aradu.Y878S, Aradu.YEB6U, Aradu.YI5CU,
Aradu.YN5H6, Aradu.YQ5EP, Aradu.YSV0A, Aradu.YU8LL, Aradu.YXZ6D, Aradu.Z0E8D, Aradu.Z0G6J, Aradu.Z0NL4, Aradu.Z17B7, Aradu.Z21WN, Aradu.Z40MR, Aradu.Z97F9, Aradu.Z9K5D, Aradu.Z9N69, Aradu.ZC28Q, Aradu.ZFB7W, Aradu.ZL960, Aradu.ZW5JF, Aradu.ZW8JA, Aradu.ZY67R
